Organism: Shewanella frigidimarina NCIMB 400. Proteins placed by automatic annotation (unreviewed entries).

Member: UDP-N-acetylmuramate dehydrogenase (EC 1.3.1.98). Genes: murB (Sfri_0131, Q089S1)
  UDP-N-acetyl-alpha-D-muramate + NADP(+) = UDP-N-acetyl-3-O-(1-carboxyvinyl)-alpha-D-glucosamine + NADPH + H(+) [RHEA:12248]
Member: UDP-N-acetylmuramoyl-L-alanine--D-glutamate ligase (EC 6.3.2.9). Genes: murD (Sfri_3806, Q07WI3)
  UDP-N-acetyl-alpha-D-muramoyl-L-alanine + D-glutamate + ATP = UDP-N-acetyl-alpha-D-muramoyl-L-alanyl-D-glutamate + ADP + phosphate + H(+) [RHEA:16429]
Member: peptidoglycan glycosyltransferase (EC 2.4.99.28). Genes: ftsW (Sfri_3805, Q07WI4), Sfri_3270 (Q07Y08), mrdB (Sfri_0698, Q087K9), Sfri_0369 (Q088T3)
  [GlcNAc-(1->4)-Mur2Ac(oyl-L-Ala-gamma-D-Glu-L-Lys-D-Ala-D-Ala)](n)-di-trans,octa-cis-undecaprenyl diphosphate + beta-D-GlcNAc-(1->4)-Mur2Ac(oyl-L-Ala-gamma-D-Glu-L-Lys-D-Ala-D-Ala)-di-trans,octa-cis-undecaprenyl diphosphate = [GlcNAc-(1->4)-Mur2Ac(oyl-L-Ala-gamma-D-Glu-L-Lys-D-Ala-D-Ala)](n+1)-di-trans,octa-cis-undecaprenyl diphosphate + di-trans,octa-cis-undecaprenyl diphosphate + H(+) [RHEA:23708]
Member: UDP-N-acetylmuramoyl-tripeptide--D-alanyl-D-alanine ligase (EC 6.3.2.10). Genes: murF (Sfri_3808, Q07WI1)
  D-alanyl-D-alanine + UDP-N-acetyl-alpha-D-muramoyl-L-alanyl-gamma-D-glutamyl-meso-2,6-diaminopimelate + ATP = UDP-N-acetyl-alpha-D-muramoyl-L-alanyl-gamma-D-glutamyl-meso-2,6-diaminopimeloyl-D-alanyl-D-alanine + ADP + phosphate + H(+) [RHEA:28374]
Other members. Genes: ftsI (Sfri_3810, Q07WH9), murE (Sfri_3809, Q07WI0), Sfri_3255 (Q07Y23), murJ (Sfri_2892, Q07Z33), Sfri_1589 (Q083X5), Sfri_1440 (Q084M3), mrdA (Sfri_0699, Q087K8), Sfri_0695 (Q087L2)

Pathway: peptidoglycan biosynthesis (cell wall biogenesis) in Shewanella frigidimarina NCIMB 400.
